abscisic acid biosynthesis

Organism: Anacardium occidentale
Source: CashewCyc enzyme list, placed on PMN pathways by enzyme name (computationally predicted pathway/genome database)

Identifier: PWY-695
Synonyms: ABA synthesis
Pathway class: Abscisic Acid Biosynthesis
Linked pathways: 2-cis-abscisate -> abscisic acid degradation to phaseic acid -> abscisic acid degradation by glucosylation
Expected taxonomic range: Embryophyta
Evidence in the reference record: experimental
References: PMID 15862093, 12692318

Summary (from the reference record of this pathway):
Abscisic acid was initially thought to induce abscission of leaves. Now, however, abscission is known to be regulated by ethylene. Accumulation of ABA during seed development has been associated with maturation of the seed, development of desiccation tolerance and suppression of vivipary. Rapid increases of ABA has also been linked to water stress-induced closure of stomata. (Buchanan et al, Biochemistry and Molecular Biology of Plants).

Reactions in order:
1. violaxanthin => trans-neoxanthin (EC 5.3.99.9; RXN1F-155)
   enzyme: neoxanthin synthase, encoded by Anaoc.0594s0001, Anaoc.0018s0758, Anaoc.0010s1500
2. trans-neoxanthin => 9'-cis-neoxanthin (EC 5.2.1; RXN-8074)
   no enzyme is linked to this step in the database
3. 9'-cis-neoxanthin + dioxygen => 2-cis,4-trans-xanthoxin + (3S,5R,6R)-3,5-dihydroxy-6,7-didehydro-5,6-dihydro-12'-apo-β-caroten-12'-al (EC 1.13.11.51; RXN-698)
   enzyme: 9-cis-epoxycarotenoid dioxygenase, encoded by Anaoc.0010s1723, Anaoc.0020s0426, Anaoc.0007s1485, Anaoc.0004s0370, Anaoc.0001s2014, Anaoc.0019s0137, Anaoc.0620s0010, Anaoc.0016s0148, Anaoc.0013s0372
4. 2-cis,4-trans-xanthoxin + NAD+ => (+)-cis-abscisic aldehyde + NADH + H+ (EC 1.1.1.288; 1.1.1.288-RXN)
   enzyme: xanthoxin dehydrogenase, encoded by Anaoc.0001s0280, Anaoc.0901s0012, Anaoc.0006s0551, Anaoc.0737s0001
5. (+)-cis-abscisic aldehyde + H2O + dioxygen => H+ + 2-cis-abscisate + hydrogen peroxide (EC 1.2.3.14; 1.2.3.14-RXN)
   no enzyme is linked to this step in the database

Genes (16): Anaoc.0594s0001, Anaoc.0018s0758, Anaoc.0010s1500, Anaoc.0010s1723, Anaoc.0020s0426, Anaoc.0007s1485, Anaoc.0004s0370, Anaoc.0001s2014, Anaoc.0019s0137, Anaoc.0620s0010, Anaoc.0016s0148, Anaoc.0013s0372, Anaoc.0001s0280, Anaoc.0901s0012, Anaoc.0006s0551, Anaoc.0737s0001
